XMP biosynthesis via de novo pathway in Camponotus floridanus

Class: Purine metabolism. Proteins placed by automatic annotation (unreviewed entries).

Sub-pathway: XMP from IMP
Step 1 of 1: IMP dehydrogenase (EC 1.1.1.205). Genes: EAG_06610 (E2A771)
  IMP + NAD(+) + H2O = XMP + NADH + H(+) [RHEA:11708]
